Clusters of the STRING functional association network
Organism: Serratia oryzae

Mixed, incl. Beta-ketoadipate pathway, and Ring hydroxylating beta subunit: antC (Anthranilate dioxygenase reductase); BMI79_05925 (Anthranilate 1,2-dioxygenase small subunit); BMI79_05930 (Anthranilate 1,2-dioxygenase large subunit); BMI79_05935 (Catechol 1,2-dioxygenase); BMI79_05940 (Muconolactone Delta-isomerase); BMI79_05945 (Muconate cycloisomerase)
Mixed, incl. Protocatechuate 3,4-dioxygenase activity, and Adenylosuccinate lyase C-terminus: BMI79_02770 (Protocatechuate 3,4-dioxygenase subunit beta); BMI79_02775 (Protocatechuate 3,4-dioxygenase subunit alpha); BMI79_02785 (4-carboxymuconolactone decarboxylase); BMI79_02790 (3-carboxy-cis,cis-muconate cycloisomerase); BMI79_02800 (4-hydroxybenzoate 3-monooxygenase); BMI79_05975 (3-oxoadipate enol-lactonase)
Mixed, incl. 3-phenylpropionate metabolic process, and Choline metabolic process: BMI79_16775 (Aldehyde dehydrogenase); nadX (Probable L-aspartate dehydrogenase); BMI79_16785 (Short chain dehydrogenase); BMI79_16790 (Alpha/beta hydrolase); BMI79_16795 (Cupin); BMI79_16800 (MFS transporter); BMI79_16805 (Pyridine nucleotide-disulfide oxidoreductase); BMI79_16810 (Glyoxalase); BMI79_16820 (Short-chain dehydrogenase); BMI79_16825 (3-phenylpropionate dioxygenase); BMI79_16835 (Naphthalene 1,2-dioxygenase)
Mixed, incl. Glyoxalase I, conserved site, and Aspartate/homoserine dehydrogenase, NAD-binding: nadX (Probable L-aspartate dehydrogenase); BMI79_16785 (Short chain dehydrogenase); BMI79_16790 (Alpha/beta hydrolase); BMI79_16795 (Cupin); BMI79_16800 (MFS transporter); BMI79_16810 (Glyoxalase)
Mixed, incl. Ubiquinone metabolic process, and Biotin biosynthesis: BMI79_01530 (NADP-dependent 3-hydroxy acid dehydrogenase); bioD (ATP-dependent dethiobiotin synthetase BioD); BMI79_02725 (Hydrolase); BMI79_02730 (Uncharacterized protein); BMI79_02735 (Uncharacterized protein); cmoA (Carboxy-S-adenosyl-L-methionine synthase); cmoB (tRNA U34 carboxymethyltransferase); BMI79_03340 (Erythritol/L-threitol dehydrogenase); ubiF (2-octaprenyl-3-methyl-6-methoxy-1,4-benzoquinol hydroxylase); bioA (Adenosylmethionine-8-amino-7-oxononanoate aminotransferase); bioB (Biotin synthase); bioF (8-amino-7-oxononanoate synthase); bioC (Malonyl-[acyl-carrier protein] O-methyltransferase); bioD-2 (ATP-dependent dethiobiotin synthetase BioD); BMI79_05230 (Uncharacterized protein); ubiG (Ubiquinone biosynthesis O-methyltransferase); ubiX (Flavin prenyltransferase UbiX); ubiC (Chorismate pyruvate-lyase); ubiA (4-hydroxybenzoate octaprenyltransferase); zapE (Cell division protein ZapE); BMI79_10100 (Methyltransf_11 domain-containing protein); BMI79_10345 (Methyltransferase); cmoM (tRNA 5-carboxymethoxyuridine methyltransferase); bioH (Pimeloyl-[acyl-carrier protein] methyl ester esterase); BMI79_16615 (FAD-dependent 2-octaprenylphenol hydroxylase); BMI79_16620 (2-octaprenyl-6-methoxyphenyl hydroxylase); ubiE (Ubiquinone/menaquinone biosynthesis C-methyltransferase UbiE); BMI79_18070 (SCP2 domain-containing protein); ubiB (Probable protein kinase UbiB); ubiD (3-octaprenyl-4-hydroxybenzoate carboxy-lyase); kbl (2-amino-3-ketobutyrate coenzyme A ligase); tdh (L-threonine 3-dehydrogenase); BMI79_20375 (SAM-dependent methyltransferase); BMI79_21020 (All-trans-retinol 13,14-reductase)
Ubiquinone metabolic process, and Methyltransferase domain: BMI79_02725 (Hydrolase); BMI79_02730 (Uncharacterized protein); BMI79_02735 (Uncharacterized protein); cmoA (Carboxy-S-adenosyl-L-methionine synthase); cmoB (tRNA U34 carboxymethyltransferase); ubiF (2-octaprenyl-3-methyl-6-methoxy-1,4-benzoquinol hydroxylase); BMI79_05230 (Uncharacterized protein); ubiG (Ubiquinone biosynthesis O-methyltransferase); ubiX (Flavin prenyltransferase UbiX); ubiC (Chorismate pyruvate-lyase); ubiA (4-hydroxybenzoate octaprenyltransferase); zapE (Cell division protein ZapE); cmoM (tRNA 5-carboxymethoxyuridine methyltransferase); BMI79_16615 (FAD-dependent 2-octaprenylphenol hydroxylase); BMI79_16620 (2-octaprenyl-6-methoxyphenyl hydroxylase); ubiE (Ubiquinone/menaquinone biosynthesis C-methyltransferase UbiE); BMI79_18070 (SCP2 domain-containing protein); ubiB (Probable protein kinase UbiB); ubiD (3-octaprenyl-4-hydroxybenzoate carboxy-lyase); BMI79_21020 (All-trans-retinol 13,14-reductase)
Ubiquinone metabolic process, and Flavoprotein: ubiF (2-octaprenyl-3-methyl-6-methoxy-1,4-benzoquinol hydroxylase); BMI79_05230 (Uncharacterized protein); ubiG (Ubiquinone biosynthesis O-methyltransferase); ubiX (Flavin prenyltransferase UbiX); ubiC (Chorismate pyruvate-lyase); ubiA (4-hydroxybenzoate octaprenyltransferase); BMI79_16615 (FAD-dependent 2-octaprenylphenol hydroxylase); BMI79_16620 (2-octaprenyl-6-methoxyphenyl hydroxylase); ubiE (Ubiquinone/menaquinone biosynthesis C-methyltransferase UbiE); BMI79_18070 (SCP2 domain-containing protein); ubiB (Probable protein kinase UbiB); ubiD (3-octaprenyl-4-hydroxybenzoate carboxy-lyase); BMI79_21020 (All-trans-retinol 13,14-reductase)
Ubiquinone metabolic process: ubiG (Ubiquinone biosynthesis O-methyltransferase); BMI79_16615 (FAD-dependent 2-octaprenylphenol hydroxylase); BMI79_16620 (2-octaprenyl-6-methoxyphenyl hydroxylase); ubiE (Ubiquinone/menaquinone biosynthesis C-methyltransferase UbiE); BMI79_18070 (SCP2 domain-containing protein); ubiB (Probable protein kinase UbiB)
Methyltransferase domain, and Isochorismatase-like: BMI79_02725 (Hydrolase); BMI79_02730 (Uncharacterized protein); BMI79_02735 (Uncharacterized protein); cmoA (Carboxy-S-adenosyl-L-methionine synthase); cmoB (tRNA U34 carboxymethyltransferase); cmoM (tRNA 5-carboxymethoxyuridine methyltransferase)
Biotin biosynthesis, and L-threonine catabolic process to glycine: BMI79_01530 (NADP-dependent 3-hydroxy acid dehydrogenase); bioD (ATP-dependent dethiobiotin synthetase BioD); BMI79_03340 (Erythritol/L-threitol dehydrogenase); bioA (Adenosylmethionine-8-amino-7-oxononanoate aminotransferase); bioB (Biotin synthase); bioF (8-amino-7-oxononanoate synthase); bioC (Malonyl-[acyl-carrier protein] O-methyltransferase); bioD-2 (ATP-dependent dethiobiotin synthetase BioD); bioH (Pimeloyl-[acyl-carrier protein] methyl ester esterase); kbl (2-amino-3-ketobutyrate coenzyme A ligase); tdh (L-threonine 3-dehydrogenase)
Biotin biosynthesis: bioD (ATP-dependent dethiobiotin synthetase BioD); bioA (Adenosylmethionine-8-amino-7-oxononanoate aminotransferase); bioB (Biotin synthase); bioF (8-amino-7-oxononanoate synthase); bioD-2 (ATP-dependent dethiobiotin synthetase BioD)
Mixed, incl. Isochorismatase-like, and N-formylglutamate amidohydrolase: BMI79_01350 (N-formylglutamate amidohydrolase); BMI79_04180 (Transporter); BMI79_04185 (AB hydrolase-1 domain-containing protein); BMI79_04190 (Uncharacterized protein); BMI79_04195 (Uncharacterized protein); BMI79_04760 (Isochorismatase); BMI79_05155 (Cysteine hydrolase); BMI79_05765 (Cysteine hydrolase); BMI79_11840 (NAD(P)-dependent oxidoreductase); BMI79_14680 (Xanthine permease); BMI79_17760 (Cysteine hydrolase); BMI79_18865 (Hydrolase); BMI79_18870 (AraC family transcriptional regulator)
Isochorismatase-like, and DJ-1/PfpI: BMI79_04760 (Isochorismatase); BMI79_05155 (Cysteine hydrolase); BMI79_11840 (NAD(P)-dependent oxidoreductase); BMI79_18865 (Hydrolase); BMI79_18870 (AraC family transcriptional regulator)
Branched-chain amino acid metabolic process: BMI79_07645 (Thiamine pyrophosphate-binding protein); BMI79_12500 (Acetolactate synthase small subunit); BMI79_12505 (Acetolactate synthase); leuA (2-isopropylmalate synthase); leuB (3-isopropylmalate dehydrogenase); leuC (3-isopropylmalate dehydratase large subunit); leuD (3-isopropylmalate dehydratase small subunit); BMI79_12570 (Acetolactate synthase); BMI79_12575 (Acetolactate synthase isozyme 1 small subunit); BMI79_15515 (Acetolactate synthase); BMI79_15520 (Acetolactate synthase 2 small subunit); ilvE (Branched-chain-amino-acid aminotransferase); ilvD (Dihydroxy-acid dehydratase); ilvA (L-threonine dehydratase); ilvC (Ketol-acid reductoisomerase (NADP(+))); BMI79_16770 (Uncharacterized protein)
Mixed, incl. N-formylglutamate amidohydrolase, and C4-dicarboxylate anaerobic carrier: BMI79_01350 (N-formylglutamate amidohydrolase); BMI79_04180 (Transporter); BMI79_04185 (AB hydrolase-1 domain-containing protein); BMI79_04190 (Uncharacterized protein); BMI79_04195 (Uncharacterized protein)
Branched-chain amino acid metabolic process: BMI79_07645 (Thiamine pyrophosphate-binding protein); BMI79_12500 (Acetolactate synthase small subunit); BMI79_12505 (Acetolactate synthase); leuA (2-isopropylmalate synthase); leuB (3-isopropylmalate dehydrogenase); leuC (3-isopropylmalate dehydratase large subunit); leuD (3-isopropylmalate dehydratase small subunit); BMI79_12570 (Acetolactate synthase); BMI79_12575 (Acetolactate synthase isozyme 1 small subunit); ilvC (Ketol-acid reductoisomerase (NADP(+))); BMI79_16770 (Uncharacterized protein)
Mixed, incl. Aldo/keto reductase family, and Zinc-binding dehydrogenase: BMI79_00125 (Glyoxalase); BMI79_01370 (Aldo_ket_red domain-containing protein); BMI79_03455 (Oxidoreductase); BMI79_06060 (Proline iminopeptidase); BMI79_06445 (NADP-dependent oxidoreductase); BMI79_06505 (Zinc-binding dehydrogenase); BMI79_06620 (Amino acid permease); BMI79_06625 (Aminotransferase); BMI79_08395 (Quinone oxidoreductase); BMI79_09640 (2,5-didehydrogluconate reductase A); BMI79_09650 (NADH-dependent alcohol dehydrogenase); BMI79_09660 (Alcohol dehydrogenase); mgsA (Methylglyoxal synthase); BMI79_12900 (Zinc-type alcohol dehydrogenase-like protein); BMI79_13000 (Aldo/keto reductase); BMI79_19190 (MFS transporter); BMI79_19195 (Formaldehyde-activating enzyme); BMI79_19200 (Alcohol dehydrogenase); gabD-2 (Succinate-semialdehyde dehydrogenase (NADP(+))); BMI79_20160 (L-glyceraldehyde 3-phosphate reductase); BMI79_20165 (Indolepyruvate decarboxylase); BMI79_21905 (Aldo_ket_red domain-containing protein)
Zinc-binding dehydrogenase, and Aldo/keto reductase family: BMI79_00125 (Glyoxalase); BMI79_01370 (Aldo_ket_red domain-containing protein); BMI79_03455 (Oxidoreductase); BMI79_06060 (Proline iminopeptidase); BMI79_06445 (NADP-dependent oxidoreductase); BMI79_06505 (Zinc-binding dehydrogenase); BMI79_08395 (Quinone oxidoreductase); BMI79_09640 (2,5-didehydrogluconate reductase A); BMI79_09650 (NADH-dependent alcohol dehydrogenase); BMI79_09660 (Alcohol dehydrogenase); mgsA (Methylglyoxal synthase); BMI79_12900 (Zinc-type alcohol dehydrogenase-like protein); BMI79_13000 (Aldo/keto reductase); BMI79_21905 (Aldo_ket_red domain-containing protein)
Zinc-binding dehydrogenase: BMI79_06445 (NADP-dependent oxidoreductase); BMI79_06505 (Zinc-binding dehydrogenase); BMI79_08395 (Quinone oxidoreductase); BMI79_09660 (Alcohol dehydrogenase); BMI79_21905 (Aldo_ket_red domain-containing protein)
Acetolactate synthase activity: BMI79_07645 (Thiamine pyrophosphate-binding protein); BMI79_12500 (Acetolactate synthase small subunit); BMI79_12505 (Acetolactate synthase); BMI79_12570 (Acetolactate synthase); BMI79_12575 (Acetolactate synthase isozyme 1 small subunit); ilvC (Ketol-acid reductoisomerase (NADP(+)))
Aldo/keto reductase family, and MGS-like domain: BMI79_01370 (Aldo_ket_red domain-containing protein); BMI79_03455 (Oxidoreductase); BMI79_09640 (2,5-didehydrogluconate reductase A); BMI79_09650 (NADH-dependent alcohol dehydrogenase); mgsA (Methylglyoxal synthase); BMI79_13000 (Aldo/keto reductase)
Mixed, incl. Aldo/keto reductase family, and Succinate semialdehyde dehydrogenase: BMI79_06620 (Amino acid permease); BMI79_06625 (Aminotransferase); BMI79_19190 (MFS transporter); BMI79_19195 (Formaldehyde-activating enzyme); BMI79_19200 (Alcohol dehydrogenase); gabD-2 (Succinate-semialdehyde dehydrogenase (NADP(+))); BMI79_20160 (L-glyceraldehyde 3-phosphate reductase); BMI79_20165 (Indolepyruvate decarboxylase)
Mixed, incl. Lactate metabolic process, and FAD-linked oxidase, C-terminal: BMI79_01940 (Lactoylglutathione lyase); BMI79_02070 (Uncharacterized protein); BMI79_02075 (Sugar kinase); BMI79_02080 (FAD-binding oxidoreductase); BMI79_02085 (Oxidoreductase); BMI79_02090 (HTH rpiR-type domain-containing protein); dld (Quinone-dependent D-lactate dehydrogenase); map (Methionine aminopeptidase); BMI79_05345 (Type 1 glutamine amidotransferase domain-containing protein); BMI79_10865 (Lactamase_B domain-containing protein); BMI79_18680 (VOC family protein); gloB (Hydroxyacylglutathione hydrolase)
Methylglyoxal catabolic process to lactate, and L-methylmalonyl-CoA metabolic process: BMI79_01940 (Lactoylglutathione lyase); BMI79_05345 (Type 1 glutamine amidotransferase domain-containing protein); BMI79_10865 (Lactamase_B domain-containing protein); BMI79_18680 (VOC family protein); gloB (Hydroxyacylglutathione hydrolase)
Mixed, incl. FAD-linked oxidase, C-terminal, and Helix-turn-helix protein RpiR: BMI79_02070 (Uncharacterized protein); BMI79_02075 (Sugar kinase); BMI79_02080 (FAD-binding oxidoreductase); BMI79_02085 (Oxidoreductase); BMI79_02090 (HTH rpiR-type domain-containing protein)
Mixed, incl. Amino acid permease, and Arginine and proline metabolism: BMI79_05095 (MarR family transcriptional regulator); BMI79_05140 (Citrate transporter); BMI79_05145 (Histidine kinase); BMI79_08625 (Porin); BMI79_08630 (Acetamidase); BMI79_09060 (Amidohydrolase); BMI79_09065 (Putrescine importer PuuP); BMI79_09150 (FAD-dependent oxidoreductase); BMI79_09155 (Cytosine permease); BMI79_09160 (Enamine deaminase RidA); BMI79_09165 (Fimbrial assembly protein FimA); BMI79_09170 (Acetylornithine deacetylase); BMI79_09175 (LysR family transcriptional regulator); BMI79_10050 (1,4-beta-xylanase); BMI79_10175 (FAD/NAD(P)-binding oxidoreductase); BMI79_10180 ((2Fe-2S)-binding protein); BMI79_10185 (D-amino-acid oxidase); BMI79_10190 (Hydroxyproline-2-epimerase); BMI79_10195 (AraC family transcriptional regulator); BMI79_10200 (Dihydrodipicolinate synthase family protein); BMI79_10205 (Aldehyde dehydrogenase (NADP(+))); BMI79_10210 (Aspartate:proton symporter); BMI79_10215 (Oxidoreductase); BMI79_10225 (D-serine/D-alanine/glycine transporter); proY (Proline-specific permease ProY); BMI79_13095 (Molybdenum cofactor biosynthesis protein F); BMI79_13100 (3-oxoacyl-ACP reductase); BMI79_13105 (Uncharacterized protein); BMI79_13110 (APC family amino acid permease); BMI79_13115 (Uncharacterized protein); BMI79_15610 (Oxidoreductase); BMI79_15645 (Enterotoxin)
Mostly uncharacterized, incl. 4-hydroxyproline metabolic process, and Amino acid/polyamine transporter I: BMI79_05095 (MarR family transcriptional regulator); BMI79_05140 (Citrate transporter); BMI79_05145 (Histidine kinase); BMI79_09150 (FAD-dependent oxidoreductase); BMI79_09155 (Cytosine permease); BMI79_09160 (Enamine deaminase RidA); BMI79_09165 (Fimbrial assembly protein FimA); BMI79_09170 (Acetylornithine deacetylase); BMI79_09175 (LysR family transcriptional regulator); BMI79_10050 (1,4-beta-xylanase); BMI79_10175 (FAD/NAD(P)-binding oxidoreductase); BMI79_10180 ((2Fe-2S)-binding protein); BMI79_10185 (D-amino-acid oxidase); BMI79_10190 (Hydroxyproline-2-epimerase); BMI79_10195 (AraC family transcriptional regulator); BMI79_10200 (Dihydrodipicolinate synthase family protein); BMI79_10205 (Aldehyde dehydrogenase (NADP(+))); BMI79_10210 (Aspartate:proton symporter); BMI79_10215 (Oxidoreductase); BMI79_13095 (Molybdenum cofactor biosynthesis protein F); BMI79_13100 (3-oxoacyl-ACP reductase); BMI79_13105 (Uncharacterized protein); BMI79_13110 (APC family amino acid permease); BMI79_13115 (Uncharacterized protein); BMI79_15610 (Oxidoreductase); BMI79_15645 (Enterotoxin)
Mixed, incl. 4-hydroxyproline metabolic process, and Amino acid/polyamine transporter I: BMI79_05095 (MarR family transcriptional regulator); BMI79_10050 (1,4-beta-xylanase); BMI79_10175 (FAD/NAD(P)-binding oxidoreductase); BMI79_10180 ((2Fe-2S)-binding protein); BMI79_10185 (D-amino-acid oxidase); BMI79_10190 (Hydroxyproline-2-epimerase); BMI79_10195 (AraC family transcriptional regulator); BMI79_10200 (Dihydrodipicolinate synthase family protein); BMI79_10205 (Aldehyde dehydrogenase (NADP(+))); BMI79_10210 (Aspartate:proton symporter); BMI79_10215 (Oxidoreductase); BMI79_13095 (Molybdenum cofactor biosynthesis protein F); BMI79_13100 (3-oxoacyl-ACP reductase); BMI79_13105 (Uncharacterized protein); BMI79_13110 (APC family amino acid permease); BMI79_13115 (Uncharacterized protein); BMI79_15645 (Enterotoxin)
Mixed, incl. 4-hydroxyproline metabolic process, and D-amino-acid dehydrogenase activity: BMI79_10175 (FAD/NAD(P)-binding oxidoreductase); BMI79_10180 ((2Fe-2S)-binding protein); BMI79_10185 (D-amino-acid oxidase); BMI79_10190 (Hydroxyproline-2-epimerase); BMI79_10195 (AraC family transcriptional regulator)
Mixed, incl. Calycin, and Regulation of carbohydrate metabolic process: BMI79_13095 (Molybdenum cofactor biosynthesis protein F); BMI79_13100 (3-oxoacyl-ACP reductase); BMI79_13105 (Uncharacterized protein); BMI79_13110 (APC family amino acid permease); BMI79_13115 (Uncharacterized protein)
Mixed, incl. Acetylornithine deacetylase ArgE, and Pyridine nucleotide-disulphide oxidoreductase: BMI79_09150 (FAD-dependent oxidoreductase); BMI79_09160 (Enamine deaminase RidA); BMI79_09165 (Fimbrial assembly protein FimA); BMI79_09170 (Acetylornithine deacetylase); BMI79_09175 (LysR family transcriptional regulator)
Amino acid permease/ SLC12A domain, and YtcJ like: BMI79_08625 (Porin); BMI79_08630 (Acetamidase); BMI79_09060 (Amidohydrolase); BMI79_09065 (Putrescine importer PuuP); BMI79_10225 (D-serine/D-alanine/glycine transporter); proY (Proline-specific permease ProY)
Mixed, incl. Fumarylacetoacetase-like, C-terminal, and Sugar transporter, conserved site: BMI79_01580 (MFS domain-containing protein); BMI79_02580 (Isomerase/hydrolase); BMI79_02750 (4-hydroxybenzoate transporter); BMI79_03140 (Aminocarboxymuconate-semialdehyde decarboxylase); nbaC (3-hydroxyanthranilate 3,4-dioxygenase); BMI79_03150 (2-aminomuconate deaminase); BMI79_03155 (4-oxalocrotonate decarboxylase); mhpE (4-hydroxy-2-oxovalerate aldolase); mhpF (Acetaldehyde dehydrogenase); BMI79_03170 (2-keto-4-pentenoate hydratase); BMI79_03180 (2-hydroxymuconic semialdehyde dehydrogenase); BMI79_03185 (4-hydroxybenzoate transporter); BMI79_05090 (4-hydroxyphenylacetate permease); BMI79_08260 (Bile acid:sodium symporter); BMI79_12810 (MFS transporter); BMI79_13040 (4-hydroxyphenylacetate catabolism regulatory protein HpaA); BMI79_13045 (4-hydroxyphenylacetate permease); BMI79_13050 (2,4-dihydroxyhept-2-ene-1,7-dioic acid aldolase); BMI79_13055 (Uncharacterized protein); BMI79_13060 (2-oxo-hepta-3-ene-1,7-dioic acid hydratase); BMI79_13065 (5-carboxymethyl-2-hydroxymuconate delta-isomerase); BMI79_13070 (3,4-dihydroxyphenylacetate 2,3-dioxygenase); BMI79_13075 (5-carboxymethyl-2-hydroxymuconate semialdehyde dehydrogenase); BMI79_13080 (2-hydroxyhepta-2,4-diene-1,7-dioate isomerase); BMI79_13085 (2-hydroxyhepta-2,4-diene-1,7-dioate isomerase); BMI79_13090 (Homoprotocatechuate degradation operon regulator, HpaR); BMI79_15560 (Tautomerase); BMI79_15565 (MFS transporter); BMI79_20460 (Alpha-ketoglutarate transporter); BMI79_21010 (Hydrolase); BMI79_21135 (MFS transporter)
Mixed, incl. Fumarylacetoacetase-like, C-terminal, and Aromatic hydrocarbons catabolism: BMI79_02580 (Isomerase/hydrolase); BMI79_03140 (Aminocarboxymuconate-semialdehyde decarboxylase); nbaC (3-hydroxyanthranilate 3,4-dioxygenase); BMI79_03150 (2-aminomuconate deaminase); BMI79_03155 (4-oxalocrotonate decarboxylase); mhpE (4-hydroxy-2-oxovalerate aldolase); mhpF (Acetaldehyde dehydrogenase); BMI79_03170 (2-keto-4-pentenoate hydratase); BMI79_03180 (2-hydroxymuconic semialdehyde dehydrogenase); BMI79_13040 (4-hydroxyphenylacetate catabolism regulatory protein HpaA); BMI79_13045 (4-hydroxyphenylacetate permease); BMI79_13050 (2,4-dihydroxyhept-2-ene-1,7-dioic acid aldolase); BMI79_13055 (Uncharacterized protein); BMI79_13060 (2-oxo-hepta-3-ene-1,7-dioic acid hydratase); BMI79_13065 (5-carboxymethyl-2-hydroxymuconate delta-isomerase); BMI79_13070 (3,4-dihydroxyphenylacetate 2,3-dioxygenase); BMI79_13075 (5-carboxymethyl-2-hydroxymuconate semialdehyde dehydrogenase); BMI79_13080 (2-hydroxyhepta-2,4-diene-1,7-dioate isomerase); BMI79_13085 (2-hydroxyhepta-2,4-diene-1,7-dioate isomerase); BMI79_13090 (Homoprotocatechuate degradation operon regulator, HpaR); BMI79_21010 (Hydrolase)
Fumarylacetoacetase-like, C-terminal, and Tyrosine metabolism: BMI79_02580 (Isomerase/hydrolase); BMI79_13040 (4-hydroxyphenylacetate catabolism regulatory protein HpaA); BMI79_13045 (4-hydroxyphenylacetate permease); BMI79_13050 (2,4-dihydroxyhept-2-ene-1,7-dioic acid aldolase); BMI79_13055 (Uncharacterized protein); BMI79_13060 (2-oxo-hepta-3-ene-1,7-dioic acid hydratase); BMI79_13065 (5-carboxymethyl-2-hydroxymuconate delta-isomerase); BMI79_13070 (3,4-dihydroxyphenylacetate 2,3-dioxygenase); BMI79_13075 (5-carboxymethyl-2-hydroxymuconate semialdehyde dehydrogenase); BMI79_13080 (2-hydroxyhepta-2,4-diene-1,7-dioate isomerase); BMI79_13085 (2-hydroxyhepta-2,4-diene-1,7-dioate isomerase); BMI79_13090 (Homoprotocatechuate degradation operon regulator, HpaR); BMI79_21010 (Hydrolase)
Tyrosine metabolism: BMI79_13050 (2,4-dihydroxyhept-2-ene-1,7-dioic acid aldolase); BMI79_13060 (2-oxo-hepta-3-ene-1,7-dioic acid hydratase); BMI79_13065 (5-carboxymethyl-2-hydroxymuconate delta-isomerase); BMI79_13070 (3,4-dihydroxyphenylacetate 2,3-dioxygenase); BMI79_13075 (5-carboxymethyl-2-hydroxymuconate semialdehyde dehydrogenase); BMI79_13080 (2-hydroxyhepta-2,4-diene-1,7-dioate isomerase); BMI79_13085 (2-hydroxyhepta-2,4-diene-1,7-dioate isomerase)
Dioxin degradation, and Quinolinate metabolic process: BMI79_03140 (Aminocarboxymuconate-semialdehyde decarboxylase); nbaC (3-hydroxyanthranilate 3,4-dioxygenase); BMI79_03150 (2-aminomuconate deaminase); BMI79_03155 (4-oxalocrotonate decarboxylase); mhpE (4-hydroxy-2-oxovalerate aldolase); mhpF (Acetaldehyde dehydrogenase); BMI79_03170 (2-keto-4-pentenoate hydratase)
Mixed, incl. MFS transporter, metabolite:H symporter, and 4-hydroxyphenylacetate permease: BMI79_03185 (4-hydroxybenzoate transporter); BMI79_05090 (4-hydroxyphenylacetate permease); BMI79_08260 (Bile acid:sodium symporter); BMI79_12810 (MFS transporter); BMI79_20460 (Alpha-ketoglutarate transporter); BMI79_21135 (MFS transporter)
Isoleucine metabolic process: BMI79_15515 (Acetolactate synthase); BMI79_15520 (Acetolactate synthase 2 small subunit); ilvE (Branched-chain-amino-acid aminotransferase); ilvD (Dihydroxy-acid dehydratase); ilvA (L-threonine dehydratase)
Mixed, incl. Regulation of RNA stability, and Glucose transmembrane transporter activity: BMI79_11225 (Uncharacterized protein); BMI79_13120 (Helix-turn-helix transcriptional regulator); BMI79_13125 (Uncharacterized protein); BMI79_20745 (Uncharacterized protein); BMI79_20750 (Melibiose:sodium transporter MelB)
